Protein lipoylation via endogenous pathway in Pontibacter diazotrophicus

Class: Protein modification. Proteins placed by automatic annotation (unreviewed entries).

Sub-pathway: protein N(6)-(lipoyl)lysine from octanoyl-[acyl-carrier-protein]
Step 1 of 2: lipoyl(octanoyl) transferase (EC 2.3.1.181). Genes: lipB (DXT99_24030, A0A3D8L317)
  octanoyl-[ACP] + L-lysyl-[protein] = N(6)-octanoyl-L-lysyl-[protein] + holo-[ACP] + H(+) [RHEA:17665]
Step 2 of 2: lipoyl synthase (EC 2.8.1.8). Genes: lipA (DXT99_24340, A0A3D8L2A4)
  [[Fe-S] cluster scaffold protein carrying a second [4Fe-4S](2+) cluster] + N(6)-octanoyl-L-lysyl-[protein] + 2 oxidized [2Fe-2S]-[ferredoxin] + 2 S-adenosyl-L-methionine + 4 H(+) = [[Fe-S] cluster scaffold protein] + N(6)-[(R)-dihydrolipoyl]-L-lysyl-[protein] + 4 Fe(3+) + 2 hydrogen sulfide + 2 5'-deoxyadenosine + 2 L-methionine + 2 reduced [2Fe-2S]-[ferredoxin] [RHEA:16585]
